Organism: Thermoanaerobacterium xylanolyticum LX-11. Proteins placed by automatic annotation (unreviewed entries).

Sub-pathway: phosphatidylglycerol from CDP-diacylglycerol
Step 1 of 2: CDP-diacylglycerol--glycerol-3-phosphate 1-phosphatidyltransferase (EC 2.7.8.5). Genes: Thexy_1269 (F6BFG3), Thexy_1689 (F6BI43)
  a CDP-1,2-diacyl-sn-glycerol + sn-glycerol 3-phosphate = a 1,2-diacyl-sn-glycero-3-phospho-(1'-sn-glycero-3'-phosphate) + CMP + H(+) [RHEA:12593]

Pathway: phosphatidylglycerol biosynthesis (phospholipid metabolism) in Thermoanaerobacterium xylanolyticum LX-11.
